Valine, leucine and isoleucine degradation - Atopobium sp. oral taxon 416
KEGG pathway atb00280
Organism: Atopobium sp. oral taxon 416 (Prokaryotes > Bacteria > Actinomycetota > Atopobium)
Projected from a reference pathway through KEGG orthologs, so not all of it need apply to this organism.
Class: Metabolism > Amino acid metabolism

[Reactions]
L-Leucine <=> 4-Methyl-2-oxopentanoate. L-Leucine + 2-Oxoglutarate <=> 4-Methyl-2-oxopentanoate + L-Glutamate (R01090, EC 2.6.1.42). Catalysed by branched-chain amino acid aminotransferase: J4859_12185.
Enzyme N6-(dihydrolipoyl)lysine => Enzyme N6-(lipoyl)lysine. Enzyme N6-(dihydrolipoyl)lysine + NAD+ <=> Enzyme N6-(lipoyl)lysine + NADH + H+ (R07618, EC 1.8.1.4). Catalysed by dihydrolipoyl dehydrogenase: lpdA (J4859_09280).
(S)-Methylmalonate semialdehyde => Methylmalonate. (S)-Methylmalonate semialdehyde + NAD+ + H2O <=> Methylmalonate + NADH + H+ (R03869, EC 1.2.1.3). Catalysed by aldehyde dehydrogenase (NAD+): J4859_04185.
L-Valine <=> 3-Methyl-2-oxobutanoic acid. L-Valine + 2-Oxoglutarate <=> 3-Methyl-2-oxobutanoic acid + L-Glutamate (R01214, EC 2.6.1.42). Catalysed by branched-chain amino acid aminotransferase: J4859_12185.
L-Isoleucine <=> (S)-3-Methyl-2-oxopentanoic acid. L-Isoleucine + 2-Oxoglutarate <=> (S)-3-Methyl-2-oxopentanoic acid + L-Glutamate (R02199, EC 2.6.1.42). Catalysed by branched-chain amino acid aminotransferase: J4859_12185.
